Organism: Mus musculus (translated from human by orthology)
Evidence: text mining, prediction, high-throughput screens or automatic expansion of pathway diagrams; not curated as such by hand

Text-mined or predicted regulation:
Atf1 (Cyclic AMP-dependent transcription factor ATF-1) induces transcription of [this gene product] [ExTRI; PMID 18769717]
Transcription factors without a cited paper, each regulates transcription of [this gene product]: Atf4 [HOCOMOCO, JASPAR, ReMap, DoRothEA confidence C]; Cebpa, Ctcf, Esr1, Ets1, Fos, Foxa1, Stat1, Znf263 [PAZAR, DoRothEA confidence D]; Elf1, Ep300, Gabpa, Jun, Jund [ENCODE-proximal]; Foxj2, Nr5a2 [ReMap, DoRothEA confidence D]; Gata2, Tfap2c [ENCODE-proximal, PAZAR, DoRothEA confidence D]; Zbtb11 [ARACNe-GTEx, ReMap, DoRothEA confidence C]

Target: Ppp1r15b
Identifier: Q8BFW3
Protein name: Protein phosphatase 1 regulatory subunit 15B